# Phytohormone action > ethylene > perception and signal transduction > EIN2-stabilizing factor (MHZ3)

Organism: Brassica oleracea
Source: MapMan bin assignment (PLAZA 5.0)

Genes assigned to this bin (2):
- BolC6t38403H
- BolC5t30482H

Identifier: 11.5.2.7
Parent bin: Phytohormone action > ethylene > perception and signal transduction
